Valine, leucine, and isoleucine metabolism in Flavobacterium cauense R2A 7
Subsystem of EMBL GEMs Flavobacterium cauense R2A 7, a genome-scale metabolic model of Flavobacterium cauense R2A 7. It holds 15 reactions and 12 genes.
The model file names no subsystems; reactions are grouped by the subsystem or pathway that their identifiers have in BiGG, VMH, KEGG or MetaCyc, so a group may be only a fragment of its pathway.

1. 3-hydroxyisobutyryl-CoA hydrolase (3HBCOAHL), EC 3.1.2.4
   H2O + (S)-3-Hydroxyisobutyryl-CoA -> CoA + H+ + 3-Hydroxy-2-methylpropanoate  (cytosol)
   Genes: WP_023570415.1

2. Acetolactate synthase (ACLS), EC 2.2.1.6
   H+ + 2 Pyruvate -> (S)-2-Acetolactate + CO2  (cytosol)
   Genes: WP_023571544.1 and WP_023571545.1

3. Ketol-acid reductoisomerase (2,3-dihydroxy-3-methylbutanoate) (KARA1), EC 1.1.1.86
   (R)-2,3-Dihydroxy-3-methylbutanoate + NADP+ <-> (S)-2-Acetolactate + H+ + NADPH  (cytosol)

4. Acyl CoA dehydrogenase  isobutyryl CoA (ACOADH2), EC 1.3.99.2
   O2 + 2 Isobutyryl-CoA -> 2 H2O + 2 2-Methylprop-2-enoyl-CoA  (cytosol)
   Genes: WP_023570409.1 or WP_023571711.1

5. Dihydroxy-acid dehydratase (2,3-dihydroxy-3-methylbutanoate) (DHAD1), EC 4.2.1.9
   (R)-2,3-Dihydroxy-3-methylbutanoate -> 3-Methyl-2-oxobutanoate + H2O  (cytosol)
   Genes: WP_023571546.1

6. Valine dehydrogenase (VALDHr), EC 1.4.1.23, 1.4.1.9
   H2O + NAD+ + L-Valine <-> 3-Methyl-2-oxobutanoate + H+ + NADH + Ammonium  (cytosol)
   Genes: WP_023569789.1

7. Valine transaminase (VALTA), EC 2.6.1.6
   2-Oxoglutarate + L-Valine <-> 3-Methyl-2-oxobutanoate + L-Glutamate  (cytosol)
   Genes: WP_023570931.1 or WP_023571547.1 or WP_023571726.1

8. Isoleucine transaminase (ILETA), EC 2.6.1.42
   2-Oxoglutarate + L-Isoleucine <-> (S)-3-Methyl-2-oxopentanoate + L-Glutamate  (cytosol)
   Genes: WP_023570931.1 or WP_023571547.1 or WP_023571726.1

9. Leucine transaminase (LEUTA), EC 2.6.1.67
   2-Oxoglutarate + L-Leucine <-> 4-Methyl-2-oxopentanoate + L-Glutamate  (cytosol)
   Genes: WP_023570931.1 or WP_023571726.1

10. Leucine transaminase (irreversible) (LEUTAi), EC 2.6.1.67
   4-Methyl-2-oxopentanoate + L-Glutamate -> 2-Oxoglutarate + L-Leucine  (cytosol)
   Genes: WP_023571547.1

11. L leucine dehydrogenase (LLEUDr), EC 1.4.1.9
   H2O + L-Leucine + NAD+ <-> 4-Methyl-2-oxopentanoate + H+ + NADH + Ammonium  (cytosol)
   Genes: WP_023569789.1

12. L-threonine deaminase (THRD_L), EC 4.3.1.19
   L-Threonine -> 2-Oxobutanoate + Ammonium  (cytosol)
   Genes: WP_023571436.1 or WP_035118343.1

13. 2-aceto-2-hydroxybutanoate synthase (ACHBS), EC 2.2.1.6
   2-Oxobutanoate + H+ + Pyruvate -> (S)-2-Aceto-2-hydroxybutanoate + CO2  (cytosol)
   Genes: WP_023571544.1 and WP_023571545.1

14. Ketol-acid reductoisomerase (2-Acetolactate) (KARA2), EC 1.1.1.86
   (S)-2-Aceto-2-hydroxybutanoate + H+ + NADPH <-> (R)-2,3-Dihydroxy-3-methylpentanoate + NADP+  (cytosol)

15. Dihydroxy-acid dehydratase (2,3-dihydroxy-3-methylpentanoate) (DHAD2), EC 4.2.1.9
   (R)-2,3-Dihydroxy-3-methylpentanoate -> (S)-3-Methyl-2-oxopentanoate + H2O  (cytosol)
   Genes: WP_023571546.1

Genes: WP_023570415.1, WP_023571544.1, WP_023571545.1, WP_023570409.1, WP_023571711.1, WP_023571546.1, WP_023570931.1, WP_023571547.1, WP_023571726.1, WP_023569789.1, WP_023571436.1, WP_035118343.1